L-arabinan degradation in Phytophthora nicotianae P1569

Class: Glycan metabolism. Proteins placed by automatic annotation (unreviewed entries).

Other members. Genes: F443_16162 (V9EFN9), F443_16167 (V9EFP2), F443_16161 (V9EHH0), F443_16166 (V9EHH5)
